# Protein biosynthesis > ribosome biogenesis > large ribosomal subunit (LSU) > LSU proteome > component RPP2

Organism: Eragrostis curvula
Source: MapMan bin assignment (PLAZA 5.0)

Genes assigned to this bin (2):
- EJB05_04588
- EJB05_35763

Identifier: 17.1.2.1.47
Parent bin: Protein biosynthesis > ribosome biogenesis > large ribosomal subunit (LSU) > LSU proteome
